MapMan bin: RNA biosynthesis > transcriptional regulation > transcription factor (EIL)
Species: Marchantia polymorpha
Database: MapMan bin assignment (PLAZA 5.0)
Identifier: 15.5.11
Parent bin: RNA biosynthesis > transcriptional regulation

Genes assigned to this bin (1):
- Mapoly0088s0024
